ecModel_batch (Yeast-Species-GEMs, ec_Kluyveromyces_marxianus_GEM): Phosphonate and phosphinate metabolism
Organism: Kluyveromyces marxianus
18 reactions and 4 genes.

reaction | equation | compartment | EC | gene rule | PMID
r_0274: choline phosphate cytididyltransferase | choline phosphate + CTP + H+ -> CDP-choline + diphosphate | cytoplasm | 2.7.7.15 | PCT1 | -
r_0885: phosphoethanolamine cytidyltransferase | CTP + H+ + O-phosphoethanolamine -> CDP-ethanolamine + diphosphate | cytoplasm | 2.7.7.14 | ECT1 | -
r_2520: ethanolaminephosphotransferase (1-16:0, 2-16:1), ER membrane | diglyceride (1-16:0, 2-16:1) + CDP-ethanolamine -> H+ + CMP + phosphatidylethanolamine (1-16:0, 2-16:1) | endoplasmic reticulum membrane | 2.7.8.1, 2.7.8.2 | EPT1 | -
r_2521: ethanolaminephosphotransferase (1-16:1, 2-16:1), ER membrane | diglyceride (1-16:1, 2-16:1) + CDP-ethanolamine -> H+ + CMP + phosphatidylethanolamine (1-16:1, 2-16:1) | endoplasmic reticulum membrane | 2.7.8.1, 2.7.8.2 | EPT1 | -
r_2522: ethanolaminephosphotransferase (1-18:0, 2-16:1), ER membrane | diglyceride (1-18:0, 2-16:1) + CDP-ethanolamine -> H+ + CMP + phosphatidylethanolamine (1-18:0, 2-16:1) | endoplasmic reticulum membrane | 2.7.8.1, 2.7.8.2 | EPT1 | -
r_2523: ethanolaminephosphotransferase (1-18:1, 2-16:1), ER membrane | diglyceride (1-18:1, 2-16:1) + CDP-ethanolamine -> H+ + CMP + phosphatidylethanolamine (1-18:1, 2-16:1) | endoplasmic reticulum membrane | 2.7.8.1, 2.7.8.2 | EPT1 | -
r_2524: ethanolaminephosphotransferase (1-16:0, 2-18:1), ER membrane | diglyceride (1-16:0, 2-18:1) + CDP-ethanolamine -> H+ + CMP + phosphatidylethanolamine (1-16:0, 2-18:1) | endoplasmic reticulum membrane | 2.7.8.1, 2.7.8.2 | EPT1 | -
r_2525: ethanolaminephosphotransferase (1-16:1, 2-18:1), ER membrane | diglyceride (1-16:1, 2-18:1) + CDP-ethanolamine -> H+ + CMP + phosphatidylethanolamine (1-16:1, 2-18:1) | endoplasmic reticulum membrane | 2.7.8.1, 2.7.8.2 | EPT1 | -
r_2526: ethanolaminephosphotransferase (1-18:0, 2-18:1), ER membrane | diglyceride (1-18:0, 2-18:1) + CDP-ethanolamine -> H+ + CMP + phosphatidylethanolamine (1-18:0, 2-18:1) | endoplasmic reticulum membrane | 2.7.8.1, 2.7.8.2 | EPT1 | -
r_2527: ethanolaminephosphotransferase (1-18:1, 2-18:1), ER membrane | diglyceride (1-18:1, 2-18:1) + CDP-ethanolamine -> H+ + CMP + phosphatidylethanolamine (1-18:1, 2-18:1) | endoplasmic reticulum membrane | 2.7.8.1, 2.7.8.2 | EPT1 | -
r_2528: cholinephosphotransferase (1-16:0, 2-16:1), ER membrane | diglyceride (1-16:0, 2-16:1) + CDP-choline -> H+ + CMP + phosphatidylcholine (1-16:0, 2-16:1) | endoplasmic reticulum membrane | 2.7.8.1, 2.7.8.2 | EPT1 or CPT1 | -
r_2529: cholinephosphotransferase (1-16:1, 2-16:1), ER membrane | diglyceride (1-16:1, 2-16:1) + CDP-choline -> H+ + CMP + phosphatidylcholine (1-16:1, 2-16:1) | endoplasmic reticulum membrane | 2.7.8.1, 2.7.8.2 | EPT1 or CPT1 | -
r_2530: cholinephosphotransferase (1-18:0, 2-16:1), ER membrane | diglyceride (1-18:0, 2-16:1) + CDP-choline -> H+ + CMP + phosphatidylcholine (1-18:0, 2-16:1) | endoplasmic reticulum membrane | 2.7.8.1, 2.7.8.2 | EPT1 or CPT1 | -
r_2531: cholinephosphotransferase (1-18:1, 2-16:1), ER membrane | diglyceride (1-18:1, 2-16:1) + CDP-choline -> H+ + CMP + phosphatidylcholine (1-18:1, 2-16:1) | endoplasmic reticulum membrane | 2.7.8.1, 2.7.8.2 | EPT1 or CPT1 | -
r_2532: cholinephosphotransferase (1-16:0, 2-18:1), ER membrane | diglyceride (1-16:0, 2-18:1) + CDP-choline -> H+ + CMP + phosphatidylcholine (1-16:0, 2-18:1) | endoplasmic reticulum membrane | 2.7.8.1, 2.7.8.2 | EPT1 or CPT1 | -
r_2533: cholinephosphotransferase (1-16:1, 2-18:1), ER membrane | diglyceride (1-16:1, 2-18:1) + CDP-choline -> H+ + CMP + phosphatidylcholine (1-16:1, 2-18:1) | endoplasmic reticulum membrane | 2.7.8.1, 2.7.8.2 | EPT1 or CPT1 | -
r_2534: cholinephosphotransferase (1-18:0, 2-18:1), ER membrane | diglyceride (1-18:0, 2-18:1) + CDP-choline -> H+ + CMP + phosphatidylcholine (1-18:0, 2-18:1) | endoplasmic reticulum membrane | 2.7.8.1, 2.7.8.2 | EPT1 or CPT1 | -
r_2535: cholinephosphotransferase (1-18:1, 2-18:1), ER membrane | diglyceride (1-18:1, 2-18:1) + CDP-choline -> H+ + CMP + phosphatidylcholine (1-18:1, 2-18:1) | endoplasmic reticulum membrane | 2.7.8.1, 2.7.8.2 | EPT1 or CPT1 | -

Genes: PCT1, ECT1, EPT1, CPT1